Organism: Sorghum bicolor
Source: MapMan bin assignment (PLAZA 5.0)

Genes assigned to this bin (1):
- LOC110433584 (uncharacterized LOC110433584)

MapMan bin: Multi-process regulation > circadian clock system > morning element regulation > repression factor (TZP)
Identifier: 27.1.5.4
Parent bin: Multi-process regulation > circadian clock system > morning element regulation
